1795832.3 (emmamglass/ProbioticsAndWomensHealth): Peptidoglycan biosynthesis
Organism: Eikenella halliae
6 reactions and 10 genes.
The model file names no subsystems; reactions are grouped by the subsystem or pathway that their identifiers have in BiGG, VMH, KEGG or MetaCyc, so a group may be only a fragment of its pathway.
Identifiers like ecor:SAMEA4412678_0484 are KEGG genes, often of other species, which seem to stand in for this genome's matching genes.

reaction | equation | compartment | EC | gene rule | PMID
Udp-N-Acetylmuramoyl-L-Alanyl-D-Glutamyl-L-Lysine:Alanyl-D-Alanine Ligase (Adp-Forming) | UDP-N-acetylmuramoyl-L-alanyl-D-glutamyl-L-lysine + ATP + Ala-Ala <=> UDP-N-acetylmuramoyl-L-alanyl-D-glutamyl-L-lysyl-D-alanyl-D-alanine + ADP + Phosphate + H+ | cytosol | 6.3.2.10 | ecor:SAMEA4412678_0484 or hmo:HM1_1592 or net:Neut_0908 or halk:CUU95_12670 | -
Undecaprenyl-diphosphate phosphohydrolase | Bactoprenyl diphosphate + H2O => Phosphate + 2 H+ + Undecaprenylphosphate | cytosol | 3.6.1.27 | ecor:SAMEA4412678_1633 or psed:DM292_00360 or cof:FOZ74_11375 | -
Udpmurac(Oyl-L-Ala-D-Gamma-Glu-L-Lys-D-Ala-D-Ala):Undecaprenyl-Phosphate Phospho-N-Acetylmuramoyl-Pentapeptide-Transferase | Undecaprenylphosphate + UDPMurAc(oyl-L-Ala-D-gamma-Glu-L-Lys-D-Ala-D-Ala) <=> UMP + MurAc(oyl-L-Ala-D-gamma-Glu-L-Lys-D-Ala-D-Ala)-diphospho- undecaprenol | cytosol | 2.7.8.13 | eex:EZJ17_01530 | -
Udp-N-Acetylmuramoyl-L-Alanyl-Gamma-D-Glutamyl-Meso-2,6-Diaminopimeloyl-D-Alanyl-D-Alanine:Undecaprenyl-Phosphate Phospho-N-Acetylmuramoyl-Pentapeptide-Transferase | UDP-N-acetylmuramoyl-L-alanyl-D-glutamyl-6-carboxy-L-lysyl-D-alanyl- D-alanine + Undecaprenylphosphate <=> UMP + Undecaprenyl-diphospho-N-acetylmuramoyl-L-alanyl-D-glutamyl-meso-2-6-diaminopimeloyl-D-alanyl-D-alanine | cytosol | 2.7.8.13 | eex:EZJ17_01530 | -
Udp-N-Acetyl-D-Glucosamine:Undecaprenyl-Diphospho-N-Acetylmuramoyl-L-Alanyl-Gamma-D-Glutamyl-Meso-2,6-Diaminopimeloyl-D-Alanyl-D-Alanine 4-Beta-N-Acetylglucosaminlytransferase | Undecaprenyl-diphospho-N-acetylmuramoyl-L-alanyl-D-glutamyl-meso-2-6-diaminopimeloyl-D-alanyl-D-alanine + UDP-N-acetylglucosamine <=> Undecaprenyl-diphospho-N-acetylmuramoyl--N-acetylglucosamine-L-ala-D-glu-meso-2-6-diaminopimeloyl-D-ala-D-ala + UDP | cytosol | 2.4.1.227 | lxy:O159_16300 or eex:EZJ17_01550 | -
Udp-N-Acetyl-D-Glucosamine:N-Acetyl-Alpha-D-Muramyl(Oyl-L-Ala-Gamma-D-Glu-L-Lys-D-Ala-D-Ala)-Diphosphoundecaprenol 4-Beta-N-Acetylglucosaminlytransferase | MurAc(oyl-L-Ala-D-gamma-Glu-L-Lys-D-Ala-D-Ala)-diphospho- undecaprenol + UDP-N-acetylglucosamine <=> Undecaprenyl-diphospho-N-acetylmuramoyl-(N-acetylglucosamine)-L-alanyl-gamma-D-glutamyl-L-lysyl-D-alanyl-D-alanine + UDP | cytosol | 2.4.1.227 | lxy:O159_16300 or eex:EZJ17_01550 | -

Genes: lxy:O159_16300, eex:EZJ17_01550, eex:EZJ17_01530, ecor:SAMEA4412678_0484, hmo:HM1_1592, net:Neut_0908, halk:CUU95_12670, ecor:SAMEA4412678_1633, psed:DM292_00360, cof:FOZ74_11375